L-valine biosynthesis in Mariprofundus aestuarium

Class: Amino-acid biosynthesis. Proteins placed by automatic annotation (unreviewed entries).

Sub-pathway: L-valine from pyruvate
Step 1 of 4: acetolactate synthase (EC 2.2.1.6). Genes: Ga0123461_2446 (A0A2K8L0K9), Ga0123461_2445 (A0A2K8L7D1)
  2 pyruvate + H(+) = (2S)-2-acetolactate + CO2 [RHEA:25249]
Step 2 of 4: ketol-acid reductoisomerase (NADP(+)) (EC 1.1.1.86); ketol-acid reductoisomerase [NAD(P)(+)] (EC 1.1.1.383). Genes: ilvC (Ga0123461_1402, A0A2K8L6F3)
  (2R)-2,3-dihydroxy-3-methylbutanoate + NADP(+) = (2S)-2-acetolactate + NADPH + H(+) [RHEA:22068]
  (2R,3R)-2,3-dihydroxy-3-methylpentanoate + NADP(+) = (S)-2-ethyl-2-hydroxy-3-oxobutanoate + NADPH + H(+) [RHEA:13493]
Step 3 of 4: dihydroxy-acid dehydratase (EC 4.2.1.9). Genes: ilvD (Ga0123461_0886, A0A2K8L4Z5)
  (2R,3R)-2,3-dihydroxy-3-methylpentanoate = (S)-3-methyl-2-oxopentanoate + H2O [RHEA:27694]
  (2R)-2,3-dihydroxy-3-methylbutanoate = 3-methyl-2-oxobutanoate + H2O [RHEA:24809]
Step 4 of 4: branched-chain-amino-acid transaminase (EC 2.6.1.42). Genes: ilvE (Ga0123461_0293, A0A2K8KVA7)
  L-isoleucine + 2-oxoglutarate = (S)-3-methyl-2-oxopentanoate + L-glutamate [RHEA:24801]
  L-leucine + 2-oxoglutarate = 4-methyl-2-oxopentanoate + L-glutamate [RHEA:18321]
  L-valine + 2-oxoglutarate = 3-methyl-2-oxobutanoate + L-glutamate [RHEA:24813]
